MapMan bin: External stimuli response > salinity > SOS (Salt Overly Sensitive) signalling pathway > regulatory factor (SOS5)
Species: Sequoiadendron giganteum
Database: MapMan bin assignment (PLAZA 5.0)
Identifier: 26.6.1.4
Parent bin: External stimuli response > salinity > SOS (Salt Overly Sensitive) signalling pathway

Genes assigned to this bin (2):
- SEGI_34657
- SEGI_38266
